One subsystem of pAo_NRRL_2217 (panAsp-GEM), a genome-scale metabolic model of Aspergillus oryzae: 36 reactions and 31 genes.

1. Adenylate cyclase, EC 4.6.1.1
   ATP => 3',5'-cyclic AMP + diphosphate  (cytoplasm)
   Genes: cluster_238

2. 35-cyclic nucleotide phosphodiesterase, EC 3.1.4.17
   3',5'-cyclic AMP + H2O => AMP  (cytoplasm)
   Genes: cluster_2182 or cluster_7685

3. Phosphoribosyl-aminoimidazole carboxylase, EC 4.1.1.21
   1-(5-phospho-D-ribosyl)-5-amino-4-imidazolecarboxylate <=> 5-amino-1-(5-phospho-D-ribosyl)imidazole + CO2  (cytoplasm)
   Genes: cluster_6385

4. Phosphoribosylaminoimidazole-succinocarboxamide synthase, EC 6.3.2.6
   L-aspartate + ATP + 1-(5-phospho-D-ribosyl)-5-amino-4-imidazolecarboxylate <=> ADP + phosphate + (2S)-2-[5-amino-1-(5-phospho-beta-D-ribosyl)imidazole-4-carboxamido]succinic acid  (cytoplasm)
   Genes: cluster_4377

5. Adenylosuccinate lyase, EC 4.3.2.2
   (2S)-2-[5-amino-1-(5-phospho-beta-D-ribosyl)imidazole-4-carboxamido]succinic acid <=> 5-amino-1-(5-phospho-D-ribosyl)imidazole-4-carboxamide + fumarate  (cytoplasm)
   Genes: cluster_2070 or cluster_3384

6. Adenylosuccinate lyase, EC 4.3.2.2
   N6-(1,2-dicarboxyethyl)-AMP <=> AMP + fumarate  (cytoplasm)
   Genes: cluster_2070 or cluster_3384

7. Phosphoribosylaminoimidazolecarboxamide formyltransferase, EC 2.1.2.3
   5-amino-1-(5-phospho-D-ribosyl)imidazole-4-carboxamide + 10-formyltetrahydrofolate <=> 5-formamido-1-(5-phospho-D-ribosyl)imidazole-4-carboxamide + tetrahydrofolate  (cytoplasm)
   Genes: cluster_5401

8. Phosphoribosylaminoimidazolecarboxamide formyltransferase, EC 3.5.4.10
   5-formamido-1-(5-phospho-D-ribosyl)imidazole-4-carboxamide <=> IMP + H2O  (cytoplasm)
   Genes: cluster_5401

9. Adenylosuccinate synthetase, EC 6.3.4.4
   L-aspartate + GTP + IMP => N6-(1,2-dicarboxyethyl)-AMP + GDP + phosphate  (cytoplasm)
   Genes: cluster_9353 or cluster_9890

10. IMP dehydrogenase, EC 1.1.1.205
   IMP + NAD(+) + H2O => NADH + xanthosine 5'-phosphate  (cytoplasm)
   Genes: cluster_387 or cluster_6913

11. GMP synthase, EC 6.3.5.2
   ATP + L-glutamine + xanthosine 5'-phosphate + H2O => AMP + L-glutamate + GMP + diphosphate  (cytoplasm)
   Genes: cluster_15150 or cluster_6876

12. Guanylate kinase, EC 2.7.4.8
   ATP + GMP <=> ADP + GDP  (cytoplasm)
   Genes: cluster_5047

13. Guanylate kinase, EC 2.7.4.8
   dATP + GMP <=> dADP + GDP  (cytoplasm)
   Genes: cluster_5047

14. Adenosine monophosphate deaminase, EC 3.5.4.6
   AMP + H2O => IMP + NH3  (cytoplasm)
   Genes: cluster_2142

15. 35-cyclic nucleotide phosphodiesterase, EC 3.1.4.17
   3',5'-cyclic dAMP + H2O => dAMP  (cytoplasm)
   Genes: cluster_2182 or cluster_7685

16. 35-cyclic nucleotide phosphodiesterase, EC 3.1.4.17
   3',5'-cyclic IMP + H2O => IMP  (cytoplasm)
   Genes: cluster_2182 or cluster_7685

17. 35-cyclic nucleotide phosphodiesterase, EC 3.1.4.17
   3',5'-cyclic GMP + H2O => GMP  (cytoplasm)
   Genes: cluster_2182 or cluster_7685

18. 35-cyclic nucleotide phosphodiesterase, EC 3.1.4.17
   3',5'-cyclic CMP + H2O => CMP  (cytoplasm)
   Genes: cluster_2182 or cluster_7685

19. ADP-ribose diphosphatase, EC 3.6.1.13
   5-deoxy-D-ribofuranos-5-yl-ADP + H2O => AMP + D-ribose 5-phosphate  (cytoplasm)
   Genes: cluster_12723 or cluster_3311

20. Ribose-phosphate pyrophosphokinase, EC 2.7.6.1
   ATP + D-ribose 5-phosphate <=> AMP + 5-phospho-alpha-D-ribose 1-diphosphate  (cytoplasm)
   Genes: cluster_12975 or cluster_5365 or cluster_7244

21. Amidophosphoribosyltransferase, EC 2.4.2.14
   L-glutamine + 5-phospho-alpha-D-ribose 1-diphosphate + H2O => L-glutamate + diphosphate + 5-phospho-D-ribosylamine  (cytoplasm)
   Genes: cluster_2086

22. Phosphoribosylformylglycinamidine cyclo-ligase, EC 6.3.4.13
   ATP + glycine + 5-phospho-D-ribosylamine <=> ADP + N(1)-(5-phospho-D-ribosyl)glycinamide + phosphate  (cytoplasm)
   Genes: cluster_3491

23. 5-phosphoribosylglycinamide formyltransferase, EC 2.1.2.2
   10-formyltetrahydrofolate + N(1)-(5-phospho-D-ribosyl)glycinamide => N(2)-formyl-N(1)-(5-phospho-D-ribosyl)glycinamide + tetrahydrofolate  (cytoplasm)
   Genes: cluster_2088

24. Phosphoribosylformylglycinamidine synthase, EC 6.3.5.3
   ATP + N(2)-formyl-N(1)-(5-phospho-D-ribosyl)glycinamide + L-glutamine + H2O => ADP + 2-formamido-N(1)-(5-phospho-D-ribosyl)acetamidine + L-glutamate + phosphate  (cytoplasm)
   Genes: cluster_1030

25. Phosphoribosylformylglycinamidine cyclo-ligase, EC 6.3.3.1
   ATP + 2-formamido-N(1)-(5-phospho-D-ribosyl)acetamidine => ADP + 5-amino-1-(5-phospho-D-ribosyl)imidazole + phosphate  (cytoplasm)
   Genes: cluster_3491

26. Inosine triphosphate pyrophosphatase, EC 3.6.1.19
   H2O + ITP => IMP + diphosphate  (cytoplasm)
   Genes: cluster_6091

27. Inosine triphosphate pyrophosphatase, EC 3.6.1.19
   GTP + H2O => GMP + diphosphate  (cytoplasm)
   Genes: cluster_6091

28. Inosine triphosphate pyrophosphatase, EC 3.6.1.19
   dGTP + H2O => dGMP + diphosphate  (cytoplasm)
   Genes: cluster_6091

29. Guanylate kinase, EC 2.7.4.8
   ATP + dGMP <=> ADP + dGDP  (cytoplasm)
   Genes: cluster_5047

30. Guanine deaminase, EC 3.5.4.3
   guanine + H2O => NH3 + xanthine  (cytoplasm)
   Genes: cluster_1384 or cluster_5386

31. GTP diphosphokinase, EC 2.7.6.5
   ATP + GTP => AMP + guanosine 3'-diphosphate 5'-triphosphate  (cytoplasm)

32. Exopolyphosphatase, EC 3.6.1.11, 3.6.1.40
   H2O + guanosine 3'-diphosphate 5'-triphosphate <=> phosphate + guanosine 3',5'-bis(diphosphate)  (cytoplasm)
   Genes: cluster_8531

33. Guanosine-3,5-bis(diphosphate) 3-diphosphatase, EC 3.1.7.2
   H2O + guanosine 3',5'-bis(diphosphate) <=> GDP + diphosphate  (cytoplasm)

34. Xanthine dehydrogenase, EC 1.17.1.4
   H2O + NAD(+) + xanthine => NADH + urate  (peroxisome)
   Genes: cluster_922

35. Urate oxidase, EC 1.7.3.3
   H2O + oxygen + urate => hydrogen peroxide + 5-hydroxyisourate  (peroxisome)
   Genes: cluster_13405

36. Xanthine dehydrogenase, EC 1.17.3.2
   H2O + oxygen + xanthine => hydrogen peroxide + urate  (peroxisome)
   Genes: cluster_922

Subsystem: Purine Metabolism